Efferocytosis - Metapseudomonas otitidis
KEGG pathway poj04148
Organism: Metapseudomonas otitidis (Prokaryotes > Bacteria > other Gammaproteobacteria > Metapseudomonas)
Projected from a reference pathway through KEGG orthologs, so not all of it need apply to this organism.
Class: Cellular Processes > Transport and catabolism

Genes:
- PtoMrB4_12270: ubiquinol-cytochrome c reductase iron-sulfur subunit [K00411; EC 7.1.1.8]
- speC (PtoMrB4_11410): ornithine decarboxylase [K01581; EC 4.1.1.17]
